Organism: Marinactinospora thermotolerans DSM 45154. Proteins placed by automatic annotation (unreviewed entries).

Sub-pathway: (S)-dihydroorotate from bicarbonate
Step 1 of 3: carbamoyl-phosphate synthase (glutamine-hydrolyzing) (EC 6.3.5.5); glutaminase (EC 3.5.1.2). Genes: carA (SAMN02745673_01117, A0A1T4MGW0)
  hydrogencarbonate + L-glutamine + 2 ATP + H2O = carbamoyl phosphate + L-glutamate + 2 ADP + phosphate + 2 H(+) [RHEA:18633]
  L-glutamine + H2O = L-glutamate + NH4(+) [RHEA:15889]
Step 1 of 3: carbamoyl-phosphate synthase (glutamine-hydrolyzing) (EC 6.3.5.5); carbamoyl-phosphate synthase (ammonia) (EC 6.3.4.16). Genes: carB (SAMN02745673_01118, A0A1T4MH58)
  hydrogencarbonate + L-glutamine + 2 ATP + H2O = carbamoyl phosphate + L-glutamate + 2 ADP + phosphate + 2 H(+) [RHEA:18633]
  hydrogencarbonate + NH4(+) + 2 ATP = carbamoyl phosphate + 2 ADP + phosphate + 2 H(+) [RHEA:18029]
Step 2 of 3: aspartate carbamoyltransferase (EC 2.1.3.2). Genes: pyrB (SAMN02745673_01115, A0A1T4MGR4)
  carbamoyl phosphate + L-aspartate = N-carbamoyl-L-aspartate + phosphate + H(+) [RHEA:20013]
Step 3 of 3: dihydroorotase (EC 3.5.2.3). Genes: pyrC (SAMN02745673_01116, A0A1T4MH09)
  (S)-dihydroorotate + H2O = N-carbamoyl-L-aspartate + H(+) [RHEA:24296]

Sub-pathway: orotate from (S)-dihydroorotate (quinone route)
Step 1 of 1: dihydroorotate dehydrogenase (quinone) (EC 1.3.5.2). Genes: pyrD (SAMN02745673_00936, A0A1T4M3V9)
  (S)-dihydroorotate + a quinone = orotate + a quinol [RHEA:30187]

Sub-pathway: UMP from orotate
Step 1 of 2: orotate phosphoribosyltransferase (EC 2.4.2.10). Genes: pyrE (SAMN02745673_02509, A0A1T4R3S7)
  orotidine 5'-phosphate + diphosphate = orotate + 5-phospho-alpha-D-ribose 1-diphosphate [RHEA:10380]
Step 2 of 2: orotidine-5'-phosphate decarboxylase (EC 4.1.1.23). Genes: pyrF (SAMN02745673_01121, A0A1T4MHG2)
  orotidine 5'-phosphate + H(+) = UMP + CO2 [RHEA:11596]

Not placed at a step:
Member. Genes: pyrD (SAMN02745673_01120, A0A1T4MHK0)
  (S)-dihydroorotate + A = orotate + AH2 [RHEA:18073]

Pathway: UMP biosynthesis via de novo pathway (pyrimidine metabolism) in Marinactinospora thermotolerans DSM 45154.
